# Benzoate degradation - Streptomyces huasconensis
KEGG pathway shk00362
Organism: Streptomyces huasconensis (Prokaryotes > Bacteria > Actinomycetota > Streptomyces)
Genes are placed on KEGG's reference pathway by orthology. The organism may not use every step.
Class: Metabolism > Xenobiotics biodegradation and metabolism

Reactions
- 2-Oxo-2,3-dihydrofuran-5-acetate => 3-Oxoadipate. 2-Oxo-2,3-dihydrofuran-5-acetate + H2O <=> 3-Oxoadipate (R02991, EC 3.1.1.24). Catalysed by 3-oxoadipate enol-lactonase / 4-carboxymuconolactone decarboxylase: pcaC (J2N69_30940), pcaD (J2N69_32395).
- Cyclohexane-1-carboxylate => trans-4-Hydroxycyclohexanecarboxylate. Cyclohexane-1-carboxylate + 2 Reduced ferredoxin + Oxygen + 2 H+ <=> trans-4-Hydroxycyclohexanecarboxylate + 2 Oxidized ferredoxin + H2O (R13327, EC 1.14.15.40). Catalysed by 3-phenylpropionate/trans-cinnamate dioxygenase ferredoxin reductase component: J2N69_09045, J2N69_10875.
- 2-Hydroxy-2,4-pentadienoate => 4-Hydroxy-2-oxopentanoate. 2-Hydroxy-2,4-pentadienoate + H2O <=> 4-Hydroxy-2-oxopentanoate (R02601, EC 4.2.1.80). Catalysed by 2-keto-4-pentenoate hydratase: J2N69_18890.
- Acetaldehyde <=> Acetyl-CoA. Acetaldehyde + CoA + NAD+ <=> Acetyl-CoA + NADH + H+ (R00228, EC 1.2.1.10). Catalysed by acetaldehyde dehydrogenase: J2N69_18895.
- 3-Oxoadipyl-CoA => Succinyl-CoA + Acetyl-CoA. Succinyl-CoA + Acetyl-CoA <=> CoA + 3-Oxoadipyl-CoA (R00829, EC 2.3.1.16). Catalysed by acetyl-CoA acyltransferase: J2N69_29295, J2N69_04625, J2N69_10200.
- 3,4-Dihydroxybenzoate => 3-Carboxy-cis,cis-muconate. 3,4-Dihydroxybenzoate + Oxygen <=> 3-Carboxy-cis,cis-muconate (R01631, EC 1.13.11.3). Catalysed by protocatechuate 3,4-dioxygenase, alpha subunit: pcaG (J2N69_32405); protocatechuate 3,4-dioxygenase, beta subunit: pcaH (J2N69_32410).
- 3-Carboxy-cis,cis-muconate => 2-Carboxy-2,5-dihydro-5-oxofuran-2-acetate. 2-Carboxy-2,5-dihydro-5-oxofuran-2-acetate <=> 3-Carboxy-cis,cis-muconate (R03307, EC 5.5.1.2). Catalysed by 3-carboxy-cis,cis-muconate cycloisomerase: pcaB (J2N69_32400).
- 2-Carboxy-2,5-dihydro-5-oxofuran-2-acetate <=> 2-Oxo-2,3-dihydrofuran-5-acetate. 2-Carboxy-2,5-dihydro-5-oxofuran-2-acetate <=> 2-Oxo-2,3-dihydrofuran-5-acetate + CO2 (R03470, EC 4.1.1.44). Catalysed by 3-oxoadipate enol-lactonase / 4-carboxymuconolactone decarboxylase: pcaC, pcaD.
- 4-Hydroxybenzoate <=> 3,4-Dihydroxybenzoate. 4-Hydroxybenzoate + Oxygen + NADPH + H+ <=> 3,4-Dihydroxybenzoate + NADP+ + H2O (R01298, EC 1.14.13.2). Catalysed by p-hydroxybenzoate 3-monooxygenase: J2N69_14375.
- 3-Hydroxypimeloyl-CoA => 3-Oxopimeloyl-CoA. 3-Hydroxypimeloyl-CoA + NAD+ <=> 3-Oxopimeloyl-CoA + NADH + H+ (R05305, EC 1.1.1.35). Catalysed by 3-hydroxyacyl-CoA dehydrogenase / enoyl-CoA hydratase / 3-hydroxybutyryl-CoA epimerase: J2N69_32675.
- 3-Oxopimeloyl-CoA => Glutaryl-CoA. 3-Oxopimeloyl-CoA + CoA <=> Glutaryl-CoA + Acetyl-CoA (R05586, EC 2.3.1.16). Catalysed by acetyl-CoA acyltransferase: J2N69_29295, J2N69_04625, J2N69_10200.
- Glutaryl-CoA => Crotonoyl-CoA. Glutaryl-CoA + Electron-transferring flavoprotein <=> Crotonoyl-CoA + Reduced electron-transferring flavoprotein + CO2 (R02488, EC 1.3.8.6). Catalysed by glutaryl-CoA dehydrogenase: J2N69_07030.
- Crotonoyl-CoA => (S)-3-Hydroxybutanoyl-CoA. (S)-3-Hydroxybutanoyl-CoA <=> Crotonoyl-CoA + H2O (R03026, EC 4.2.1.17). Catalysed by enoyl-CoA hydratase: J2N69_25980; 3-hydroxyacyl-CoA dehydrogenase / enoyl-CoA hydratase / 3-hydroxybutyryl-CoA epimerase: J2N69_32675.
- (S)-3-Hydroxybutanoyl-CoA => Acetoacetyl-CoA. (S)-3-Hydroxybutanoyl-CoA + NADP+ <=> Acetoacetyl-CoA + NADPH + H+ (R01976, EC 1.1.1.157). Catalysed by 3-hydroxybutyryl-CoA dehydrogenase: J2N69_25545, J2N69_35520, J2N69_06030, J2N69_19130, J2N69_31320.
- Acetoacetyl-CoA => Acetyl-CoA. 2 Acetyl-CoA <=> CoA + Acetoacetyl-CoA (R00238, EC 2.3.1.16, 2.3.1.9). Catalysed by acetyl-CoA C-acetyltransferase: J2N69_25615, J2N69_32355, J2N69_32670, J2N69_34810, J2N69_10315, J2N69_14340; acetyl-CoA acyltransferase: J2N69_29295, J2N69_04625, J2N69_10200.

Compounds on the reference map, across all species
Pyruvate; Acetyl-CoA; Oxaloacetate; Acetaldehyde; Catechol; Succinyl-CoA; Phenol; 4-Hydroxybenzoate; Benzoate; 2,3-Dihydroxybenzoate; 3,4-Dihydroxybenzoate; Acetoacetyl-CoA; Benzoyl-CoA; Glutaryl-CoA; Hydroquinone; 3-Hydroxybenzoate; 2-Hydroxy-2,4-pentadienoate; 2,5-Dihydroxybenzoate; 2-Hydroxymuconate semialdehyde; 3-Oxoadipate; Crotonoyl-CoA; Pimeloyl-CoA; (S)-3-Hydroxybutanoyl-CoA; 3-Carboxy-cis,cis-muconate; 2-Carboxy-2,5-dihydro-5-oxofuran-2-acetate; Benzene; Resorcinol; 2-Maleylacetate; 3-Oxoadipyl-CoA; Glutaconyl-1-CoA; cis,cis-Muconate; 2-Hydroxymuconate; 4-Methoxybenzoate; Benzene-1,2,4-triol; 4-Hydroxybenzoyl-CoA; gamma-Oxalocrotonate; 2-Oxo-2,3-dihydrofuran-5-acetate; 4-Hydroxy-2-oxopentanoate; 2-Pyrone-4,6-dicarboxylate; 3-Hydroxy-cis,cis-muconate; 4-Oxocyclohexanecarboxylate; cis-1,2-Dihydrobenzene-1,2-diol; 4-Carboxy-4-hydroxy-2-oxoadipate; (1E,3E)-4-Hydroxybuta-1,3-diene-1,2,4-tricarboxylate; trans-4-Hydroxycyclohexanecarboxylate; (1E)-4-Oxobut-1-ene-1,2,4-tricarboxylate; 3-Carboxy-2-hydroxymuconate semialdehyde; 4-Carboxy-2-hydroxymuconate semialdehyde; 3-Carboxy-2,5-dihydro-5-oxofuran-2-acetate; 2-Hydroxy-2-hydropyrone-4,6-dicarboxylate; Parapyruvate; 4-Methylene-2-oxoglutarate; (1R,6S)-1,6-Dihydroxycyclohexa-2,4-diene-1-carboxylate; Cyclohexa-1,5-diene-1-carbonyl-CoA; 2-Aminobenzenesulfonate; 3-Sulfocatechol; 3-Hydroxypimeloyl-CoA; 3-Oxopimeloyl-CoA; 6-Carboxyhex-2-enoyl-CoA; 6-Hydroxycyclohex-1-ene-1-carbonyl-CoA; Cyclohexa-2,5-diene-1-carbonyl-CoA; Cyclohexa-1,4-diene-1-carbonyl-CoA; Cyclohex-1-ene-1-carbonyl-CoA; 2-Hydroxycyclohexane-1-carbonyl-CoA; 2-Oxocyclohexane-1-carbonyl-CoA; 6-Oxocyclohex-1-ene-1-carbonyl-CoA; Cyclohexane-1-carboxylate; Cyclohexane-1-carbonyl-CoA; 5-Carboxy-2-pentenoyl-CoA; (S)-5-Oxo-2,5-dihydrofuran-2-acetate; 3,4-Didehydroadipyl-CoA; 3,4-Didehydroadipyl-CoA semialdehyde; 2,3-Epoxy-2,3-dihydrobenzoyl-CoA; 2,6-Dihydroxybenzoate; cis-4-Hydroxycyclohexane-1-carboxylate; 4-Oxocyclohex-2-ene-1-carboxylate; 4-Oxocyclohex-2,5-dienecarboxylate

Related pathways
- Glycolysis / Gluconeogenesis; Citrate cycle (TCA cycle); Tyrosine metabolism; Phenylalanine metabolism; Aminobenzoate degradation; Folate biosynthesis
